Glutathione metabolism in Streptococcus mitis SPAR10
Subsystem of AGORA2 Streptococcus mitis SPAR10, a genome-scale metabolic model of Streptococcus mitis SPAR10, version 2.01. It holds 4 reactions and 5 genes.

reaction | equation | compartment | EC | gene rule | PMID
AMPTASECG: Alanyl Aminopeptidase (Cys-Gly) | L-cysteinylglycine + H2O => L-cysteine + Glycine | cytosol | 3.4.11.1, 3.4.11.2, 3.4.11.23, 3.4.13.-, 3.4.13.18 | (SPAR10_RS09255 or WP_004253403.1) or SPAR10_RS02590 | -
GLUCYS: Gamma-Glutamylcysteine Synthetase | ATP + L-cysteine + L-glutamate => ADP + gamma-L-Glutamyl-L-cysteine + H+ + phosphate | cytosol | 6.3.2.2 | SPAR10_RS03670 | -
GTHS: Glutathione Synthetase | ATP + gamma-L-Glutamyl-L-cysteine + Glycine => ADP + Reduced glutathione + H+ + phosphate | cytosol | 6.3.2.3 | SPAR10_RS03670 | -
GTHRD: glutathione disulfide reductase | 2 Reduced glutathione + NADP+ <=> Oxidized glutathione + H+ + NADPH | cytosol | 1.8.1.7 | SPAR10_RS08680 | -